Pyruvate fermentation to lactate in Caulifigura coniformis

Class: Fermentation. Proteins placed by automatic annotation (unreviewed entries).

Sub-pathway: (S)-lactate from pyruvate
Step 1 of 1: L-lactate dehydrogenase (EC 1.1.1.27). Genes: ldh_3 (Pan44_52990, A0A517SM81)
  (S)-lactate + NAD(+) = pyruvate + NADH + H(+) [RHEA:23444]
